XMP biosynthesis via de novo pathway in Flavobacterium terrigena

Class: Purine metabolism. Proteins placed by automatic annotation (unreviewed entries).

Sub-pathway: XMP from IMP
Step 1 of 1: IMP dehydrogenase (EC 1.1.1.205). Genes: guaB (SAMN05660918_0040, A0A1H6XVF2)
  IMP + NAD(+) + H2O = XMP + NADH + H(+) [RHEA:11708]
